A KEGG organism pathway
Organism: Methylocystis bryophila (Prokaryotes > Bacteria > Alphaproteobacteria > Methylocystis)
The steps and any description are KEGG's general ones. This genome's genes are matched to them by orthology.

## Genes
- B1812_18960: 16S ribosomal RNA [K01977]
- B1812_18985: 16S ribosomal RNA [K01977]
- B1812_18975: 23S ribosomal RNA [K01980]
- B1812_19000: 23S ribosomal RNA [K01980]
- rrf (B1812_18980): 5S ribosomal RNA [K01985]
- rrf (B1812_19005): 5S ribosomal RNA [K01985]
- B1812_01935: 30S ribosomal protein S1 [K02945]
- B1812_20305: 30S ribosomal protein S2 [K02967]
- B1812_15550: 30S ribosomal protein S3 [K02982]
- B1812_10100: 30S ribosomal protein S4 [K02986]
- B1812_15605: 30S ribosomal protein S5 [K02988]
- B1812_13675: 30S ribosomal protein S6 [K02990]
- B1812_15500: 30S ribosomal protein S7 [K02992]
- B1812_15590: 30S ribosomal protein S8 [K02994]
- B1812_02940: 30S ribosomal protein S9 [K02996]
- B1812_15515: 30S ribosomal protein S10 [K02946]
- B1812_15640: 30S ribosomal protein S11 [K02948]
- B1812_15495: 30S ribosomal protein S12 [K02950]
- B1812_15635: 30S ribosomal protein S13 [K02952]
- B1812_15585: 30S ribosomal protein S14 [K02954]
- B1812_06270: 30S ribosomal protein S15 [K02956]
- B1812_03920: 30S ribosomal protein S16 [K02959]
- B1812_15565: 30S ribosomal protein S17 [K02961]
- B1812_13680: 30S ribosomal protein S18 [K02963]
- B1812_15540: 30S ribosomal protein S19 [K02965]
- B1812_17170: 30S ribosomal protein S20 [K02968]
- B1812_01055: 30S ribosomal protein S21 [K02970]
- B1812_14515: 30S ribosomal protein S21 [K02970]
- B1812_01680: 50S ribosomal protein L1 [K02863]
- B1812_15535: 50S ribosomal protein L2 [K02886]
- B1812_15520: 50S ribosomal protein L3 [K02906]
- B1812_15525: 50S ribosomal protein L4 [K02926]
- B1812_15580: 50S ribosomal protein L5 [K02931]
- B1812_15595: 50S ribosomal protein L6 [K02933]
- B1812_13485: 50S ribosomal protein L9 [K02939]
- B1812_05960: 50S ribosomal protein L10 [K02864]
- B1812_01675: 50S ribosomal protein L11 [K02867]
- B1812_05965: 50S ribosomal protein L7/L12 [K02935]
- B1812_02935: 50S ribosomal protein L13 [K02871]
- B1812_15570: 50S ribosomal protein L14 [K02874]
- B1812_15615: 50S ribosomal protein L15 [K02876]
- B1812_15555: 50S ribosomal protein L16 [K02878]
- B1812_15650: 50S ribosomal protein L17 [K02879]
- B1812_15600: 50S ribosomal protein L18 [K02881]
- B1812_07155: 50S ribosomal protein L19 [K02884]
- B1812_08285: 50S ribosomal protein L20 [K02887]
- B1812_15735: 50S ribosomal protein L21 [K02888]
- B1812_15545: 50S ribosomal protein L22 [K02890]
- B1812_15530: 50S ribosomal protein L23 [K02892]
- B1812_15575: 50S ribosomal protein L24 [K02895]
- B1812_18240: 50S ribosomal protein L25/general stress protein Ctc [K02897]
- B1812_15730: 50S ribosomal protein L27 [K02899]
- B1812_09575: 50S ribosomal protein L28 [K02902]
- B1812_15560: 50S ribosomal protein L29 [K02904]
- B1812_15610: 50S ribosomal protein L30 [K02907]
- B1812_10495: 50S ribosomal protein L31 [K02909]
- B1812_07175: 50S ribosomal protein L32 [K02911]
- B1812_03250: 50S ribosomal protein L33 [K02913]
- B1812_02860: 50S ribosomal protein L34 [K02914]
- B1812_08290: 50S ribosomal protein L35 [K02916]
- B1812_09495: 50S ribosomal protein L36 [K02919]

The pathway described above: Ribosome - Methylocystis bryophila
KEGG pathway mbry03010
Class: Genetic Information Processing > Translation
